A KEGG organism pathway
Organism: Paenibacillus albicereus (Prokaryotes > Bacteria > Bacilli > Paenibacillus)
Projected from a reference pathway through KEGG orthologs, so not all of it need apply to this organism.

[Reaction sequence 1]
1) L-Methionine => S-Adenosyl-L-methionine. Orthophosphate + Diphosphate + S-Adenosyl-L-methionine <=> ATP + L-Methionine + H2O (R00177, EC 2.5.1.6). Catalysed by S-adenosylmethionine synthetase: HGI30_21200.
2) S-Adenosyl-L-methionine => S-Adenosylmethioninamine. S-Adenosyl-L-methionine + H+ <=> S-Adenosylmethioninamine + CO2 (R00178, EC 4.1.1.50). Catalysed by S-adenosylmethionine decarboxylase: HGI30_16205, speD (HGI30_18820).
3) S-Adenosylmethioninamine => 5'-Methylthioadenosine. S-Adenosylmethioninamine + Putrescine <=> 5'-Methylthioadenosine + Spermidine (R01920, EC 2.5.1.16). Catalysed by spermidine synthase: speE (HGI30_01180).
4) 5'-Methylthioadenosine => 5-Methylthio-D-ribose. 5'-Methylthioadenosine + H2O <=> Adenine + 5-Methylthio-D-ribose (R01401, EC 3.2.2.9). Catalysed by adenosylhomocysteine nucleosidase: HGI30_13125.
5) 5-Methylthio-D-ribose => S-Methyl-5-thio-D-ribose 1-phosphate. ATP + 5-Methylthio-D-ribose <=> ADP + S-Methyl-5-thio-D-ribose 1-phosphate (R04143, EC 2.7.1.100). Catalysed by 5-methylthioribose kinase: HGI30_17170.
  Alternative to steps 4-5: 5'-Methylthioadenosine => S-Methyl-5-thio-D-ribose 1-phosphate. 5'-Methylthioadenosine + Orthophosphate <=> Adenine + S-Methyl-5-thio-D-ribose 1-phosphate (R01402, EC 2.4.2.28). Catalysed by purine-nucleoside/S-methyl-5'-thioadenosine phosphorylase / adenosine deaminase: pgeF (HGI30_13555).
6) S-Methyl-5-thio-D-ribose 1-phosphate <=> S-Methyl-5-thio-D-ribulose 1-phosphate (R04420, EC 5.3.1.23). Catalysed by methylthioribose-1-phosphate isomerase: mtnA (HGI30_17175).
7) S-Methyl-5-thio-D-ribulose 1-phosphate => 2,3-Diketo-5-methylthiopentyl-1-phosphate. S-Methyl-5-thio-D-ribulose 1-phosphate <=> 2,3-Diketo-5-methylthiopentyl-1-phosphate + H2O (R07392, EC 4.2.1.109). Catalysed by methylthioribulose-1-phosphate dehydratase: mtnB (HGI30_10450).
8) 2,3-Diketo-5-methylthiopentyl-1-phosphate <=> 2-Hydroxy-3-keto-5-methylthiopentenyl-1-phosphate (R07393, EC 5.3.2.5). Catalysed by 2,3-diketo-5-methylthiopentyl-1-phosphate enolase: HGI30_10460.
9) 2-Hydroxy-3-keto-5-methylthiopentenyl-1-phosphate => 1,2-Dihydroxy-5-(methylthio)pent-1-en-3-one. 2-Hydroxy-3-keto-5-methylthiopentenyl-1-phosphate + H2O <=> 1,2-Dihydroxy-5-(methylthio)pent-1-en-3-one + Orthophosphate (R07394, EC 3.1.3.87). Catalysed by 2-hydroxy-3-keto-5-methylthiopentenyl-1-phosphate phosphatase: HGI30_10455.
10) 1,2-Dihydroxy-5-(methylthio)pent-1-en-3-one => 4-Methylthio-2-oxobutanoic acid. 1,2-Dihydroxy-5-(methylthio)pent-1-en-3-one + Oxygen <=> 4-Methylthio-2-oxobutanoic acid + Formate (R07364, EC 1.13.11.54). Catalysed by 1,2-dihydroxy-3-keto-5-methylthiopentene dioxygenase: HGI30_10955.
11) 4-Methylthio-2-oxobutanoic acid <=> L-Methionine. L-Glutamine + 4-Methylthio-2-oxobutanoic acid <=> 2-Oxoglutaramate + L-Methionine (R12507, EC 2.6.1.117). Catalysed by L-glutamine---4-(methylsulfanyl)-2-oxobutanoate aminotransferase: HGI30_10480.

[Reaction sequence 2 (genes listed for only part of it)]
1) L-Aspartate => 4-Phospho-L-aspartate. ATP + L-Aspartate <=> ADP + 4-Phospho-L-aspartate (R00480, EC 2.7.2.4). Catalysed by aspartate kinase: HGI30_09580, dapG (HGI30_12135).
2) 4-Phospho-L-aspartate => L-Aspartate 4-semialdehyde. L-Aspartate 4-semialdehyde + Orthophosphate + NADP+ <=> 4-Phospho-L-aspartate + NADPH + H+ (R02291, EC 1.2.1.11). Catalysed by aspartate-semialdehyde dehydrogenase: asd (HGI30_10590).
3) L-Aspartate 4-semialdehyde <=> L-Homoserine. L-Homoserine + NAD+ <=> L-Aspartate 4-semialdehyde + NADH + H+ (R01773, EC 1.1.1.3). Catalysed by homoserine dehydrogenase: HGI30_15770. Alternatively: L-Homoserine + NADP+ <=> L-Aspartate 4-semialdehyde + NADPH + H+ (R01775, EC 1.1.1.3). Catalysed by homoserine dehydrogenase: HGI30_15770.
4) L-Homoserine <=> O-Succinyl-L-homoserine. Succinyl-CoA + L-Homoserine <=> CoA + O-Succinyl-L-homoserine (R01777, EC 2.3.1.46). Catalysed by homoserine O-acetyltransferase/O-succinyltransferase: HGI30_04070; homoserine O-succinyltransferase/O-acetyltransferase: metA (HGI30_17675).
5) O-Succinyl-L-homoserine => L-Cystathionine. O-Succinyl-L-homoserine + L-Cysteine <=> L-Cystathionine + Succinate (R03260, EC 2.5.1.48). Catalysed by cystathionine gamma-synthase: HGI30_17670.
6) From the product of step 3: L-Homoserine => O-Phospho-L-homoserine. ATP + L-Homoserine <=> ADP + O-Phospho-L-homoserine (R01771, EC 2.7.1.39). Catalysed by homoserine kinase: HGI30_15765.
7) O-Phospho-L-homoserine => L-Cystathionine. Reaction R13363. No gene is listed for this step.
8) L-Cystathionine => L-Homocysteine. L-Cystathionine + H2O <=> L-Homocysteine + Ammonia + Pyruvate (R01286, EC 4.4.1.13). Catalysed by cysteine-S-conjugate beta-lyase: HGI30_17665; cysteine-S-conjugate beta-lyase: HGI30_05650.
9) L-Homocysteine => L-Methionine. 5-Methyltetrahydrofolate + L-Homocysteine <=> Tetrahydrofolate + L-Methionine (R00946, EC 2.1.1.13). Catalysed by 5-methyltetrahydrofolate--homocysteine methyltransferase: metH (HGI30_10960). Alternatively: 5-Methyltetrahydropteroyltri-L-glutamate + L-Homocysteine <=> Tetrahydropteroyltri-L-glutamate + L-Methionine (R04405, EC 2.1.1.14). Catalysed by 5-methyltetrahydropteroyltriglutamate--homocysteine methyltransferase: metE (HGI30_18960).

[Reaction sequence 3]
1) L-Serine <=> O-Acetyl-L-serine. L-Serine + Acetyl-CoA <=> O-Acetyl-L-serine + CoA (R00586, EC 2.3.1.30). Catalysed by serine O-acetyltransferase: cysE (HGI30_02940).
2) O-Acetyl-L-serine + Hydrogen sulfide => L-Cysteine. O-Acetyl-L-serine + Hydrogen sulfide <=> L-Cysteine + Acetate (R00897, EC 2.5.1.47). Catalysed by cysteine synthase: cysK (HGI30_00490), cysK (HGI30_06130).

[Reaction sequence 4 (genes listed for only part of it)]
1) L-Methionine => S-Adenosyl-L-methionine. Reaction R00177 (HGI30_21200), as in step 1 of reaction sequence 1.
2) S-Adenosyl-L-methionine => S-Adenosyl-L-homocysteine. S-Adenosyl-L-methionine + DNA cytosine <=> S-Adenosyl-L-homocysteine + 5-Methylcytosine in DNA (R04858, EC 2.1.1.37). Catalysed by DNA (cytosine-5)-methyltransferase 1: HGI30_14990.
3) S-Adenosyl-L-homocysteine => L-Homocysteine. S-Adenosyl-L-homocysteine + H2O <=> Adenosine + L-Homocysteine (R00192, EC 3.13.2.1). Catalysed by adenosylhomocysteinase: HGI30_13710.
4) L-Serine + L-Homocysteine => L-Cystathionine. Reaction R01290. No gene is listed for this step.

[Further reactions]
  S-Adenosyl-L-homocysteine => S-Ribosyl-L-homocysteine. S-Adenosyl-L-homocysteine + H2O <=> S-Ribosyl-L-homocysteine + Adenine (R00194, EC 3.2.2.9). Catalysed by adenosylhomocysteine nucleosidase: HGI30_13125.
  Methanethiol => L-Methionine. O-Acetyl-L-homoserine + Methanethiol <=> L-Methionine + Acetate (R00651, EC 2.5.1.49). Catalysed by O-acetylhomoserine (thiol)-lyase: HGI30_14410.
  5'-Methylthioadenosine => 5'-S-Methyl-5'-thioinosine. 5'-Methylthioadenosine + H2O <=> 5'-S-Methyl-5'-thioinosine + Ammonia (R09660, EC 3.5.4.31). Catalysed by 5-methylthioadenosine/S-adenosylhomocysteine deaminase: HGI30_06540, HGI30_10325, HGI30_21500.
  1,2-Dihydroxy-5-(methylthio)pent-1-en-3-one => 3-(Methylthio)propanoate. 1,2-Dihydroxy-5-(methylthio)pent-1-en-3-one + Oxygen <=> 3-(Methylthio)propanoate + Formate + CO (R07363, EC 1.13.11.53). Catalysed by 1,2-dihydroxy-3-keto-5-methylthiopentene dioxygenase: HGI30_10955.
  S-Inosyl-L-homocysteine => S-Adenosyl-L-homocysteine. S-Adenosyl-L-homocysteine + H2O <=> S-Inosyl-L-homocysteine + Ammonia (R00193, EC 3.5.4.28). Catalysed by 5-methylthioadenosine/S-adenosylhomocysteine deaminase: HGI30_06540, HGI30_10325, HGI30_21500.
  L-Homoserine => O-Acetyl-L-homoserine. Acetyl-CoA + L-Homoserine <=> CoA + O-Acetyl-L-homoserine (R01776, EC 2.3.1.31). Catalysed by homoserine O-acetyltransferase/O-succinyltransferase: HGI30_04070; homoserine O-succinyltransferase/O-acetyltransferase: metA.
  O-Acetyl-L-homoserine => L-Homocysteine. O-Acetyl-L-homoserine + Hydrogen sulfide <=> L-Homocysteine + Acetate (R01287, EC 2.5.1.49). Catalysed by O-acetylhomoserine (thiol)-lyase: HGI30_14410.
  O-Acetyl-L-homoserine => L-Homocysteine. O-Acetyl-L-homoserine + Thiosulfate + Thioredoxin + H+ <=> L-Homocysteine + Sulfite + Thioredoxin disulfide + Acetate (R02026). Catalysed by cystathionine gamma-synthase: HGI30_17670; O-acetylhomoserine (thiol)-lyase: HGI30_14410.
  O-Acetyl-L-homoserine => L-Cystathionine. O-Acetyl-L-homoserine + L-Cysteine <=> L-Cystathionine + Acetate (R03217, EC 2.5.1.48). Catalysed by cystathionine gamma-synthase: HGI30_17670.
  O-Succinyl-L-homoserine => 2-Oxobutanoate. O-Succinyl-L-homoserine + H2O <=> 2-Oxobutanoate + Succinate + Ammonia (R00999, EC 2.5.1.48). Catalysed by cystathionine gamma-synthase: HGI30_17670.
  2-Oxobutanoate <=> (S)-2-Aminobutanoate. (S)-2-Aminobutanoate + 2-Oxoglutarate <=> 2-Oxobutanoate + L-Glutamate (R10991, EC 2.6.1.42). Catalysed by branched-chain amino acid aminotransferase: HGI30_02105.
  O-Succinyl-L-homoserine => L-Homocysteine. O-Succinyl-L-homoserine + Hydrogen sulfide <=> L-Homocysteine + Succinate (R01288, EC 2.5.1.48). Catalysed by cystathionine gamma-synthase: HGI30_17670.
  L-Cysteine <=> Pyruvate. L-Cysteine + H2O <=> Hydrogen sulfide + Pyruvate + Ammonia (R00782, EC 4.4.1.13). Catalysed by cysteine-S-conjugate beta-lyase: HGI30_17665; cysteine-S-conjugate beta-lyase: HGI30_05650.
  Mercaptopyruvate => 3-Mercaptolactate. 3-Mercaptolactate + NAD+ <=> Mercaptopyruvate + NADH + H+ (R03104, EC 1.1.1.27). Catalysed by L-lactate dehydrogenase: HGI30_21785.
  Mercaptopyruvate => Pyruvate. Mercaptopyruvate + Thioredoxin <=> Hydrogen sulfide + Pyruvate + Thioredoxin disulfide (R03105, EC 2.8.1.2). Catalysed by thiosulfate/3-mercaptopyruvate sulfurtransferase: HGI30_00715.
  L-Cystine => Thiocysteine. L-Cystine + H2O <=> Pyruvate + Ammonia + Thiocysteine (R02408, EC 4.4.1.13). Catalysed by cysteine-S-conjugate beta-lyase: HGI30_17665; cysteine-S-conjugate beta-lyase: HGI30_05650.
  L-Serine => Dehydroalanine. L-Serine <=> Dehydroalanine + H2O (R00590, EC 4.3.1.17). Catalysed by L-serine dehydratase: sdaAB (HGI30_02205), sdaAA (HGI30_02210), HGI30_06485.
  O-Phospho-L-serine <=> 3-Phosphonooxypyruvate. O-Phospho-L-serine + 2-Oxoglutarate <=> 3-Phosphonooxypyruvate + L-Glutamate (R04173, EC 2.6.1.52). Catalysed by phosphoserine aminotransferase: serC (HGI30_17525).
  3-Phosphonooxypyruvate <=> 3-Phospho-D-glycerate. 3-Phospho-D-glycerate + NAD+ <=> 3-Phosphonooxypyruvate + NADH + H+ (R01513, EC 1.1.1.95). Catalysed by D-3-phosphoglycerate dehydrogenase / 2-oxoglutarate reductase: HGI30_09925.
  O-Phospho-L-serine => L-Cysteine. O-Phospho-L-serine + Hydrogen sulfide <=> L-Cysteine + Orthophosphate (R07274, EC 2.5.1.47). Catalysed by cysteine synthase: cysK.
  L-Methionine S-oxide => L-Methionine. L-Methionine + Thioredoxin disulfide + H2O <=> L-Methionine S-oxide + Thioredoxin (R02025, EC 1.8.4.14). Catalysed by L-methionine (R)-S-oxide reductase: HGI30_21940.
  (2R)-3-Sulfolactate <=> 3-Sulfopyruvate. (2R)-3-Sulfolactate + NAD+ <=> 3-Sulfopyruvate + NADH + H+ (R07136, EC 1.1.1.37). Catalysed by malate dehydrogenase: mdh (HGI30_16395).

Name of this pathway: Cysteine and methionine metabolism - Paenibacillus albicereus
KEGG pathway palr00270
Class: Metabolism > Amino acid metabolism

[Modules complete in this genome]
  Cysteine biosynthesis, serine => cysteine (M00021)
  Methionine salvage pathway (M00034)
  Methionine biosynthesis, aspartate => homoserine => methionine (M00017)
